UMP biosynthesis via de novo pathway in Aptenodytes forsteri

Class: Pyrimidine metabolism. Proteins placed by automatic annotation (unreviewed entries).

Sub-pathway: orotate from (S)-dihydroorotate (quinone route)
Step 1 of 1: dihydroorotate dehydrogenase (quinone) (EC 1.3.5.2). Genes: AS27_07390 (A0A087QKM9)
  (S)-dihydroorotate + a quinone = orotate + a quinol [RHEA:30187]

Sub-pathway: UMP from orotate
Step 2 of 2: orotidine-5'-phosphate decarboxylase (EC 4.1.1.23); orotate phosphoribosyltransferase (EC 2.4.2.10). Genes: AS27_06810 (A0A087QTY7)
  orotidine 5'-phosphate + H(+) = UMP + CO2 [RHEA:11596]
  orotidine 5'-phosphate + diphosphate = orotate + 5-phospho-alpha-D-ribose 1-diphosphate [RHEA:10380]
